Isopentenyl diphosphate biosynthesis via DXP pathway in Serpentinimonas maccroryi

Class: Isoprenoid biosynthesis. Proteins placed by automatic annotation (unreviewed entries).

Sub-pathway: isopentenyl diphosphate from 1-deoxy-D-xylulose 5-phosphate
Step 1 of 6: 1-deoxy-D-xylulose-5-phosphate reductoisomerase (EC 1.1.1.267). Genes: dxr (SMCB_1325, A0A060NVG6)
  2-C-methyl-D-erythritol 4-phosphate + NADP(+) = 1-deoxy-D-xylulose 5-phosphate + NADPH + H(+) [RHEA:13717]
Step 3 of 6: 4-(cytidine 5'-diphospho)-2-C-methyl-D-erythritol kinase (EC 2.7.1.148). Genes: ipk (SMCB_0879, A0A060NMT9)
  4-CDP-2-C-methyl-D-erythritol + ATP = 4-CDP-2-C-methyl-D-erythritol 2-phosphate + ADP + H(+) [RHEA:18437]
Step 4 of 6: 2-C-methyl-D-erythritol 2,4-cyclodiphosphate synthase (EC 4.6.1.12); 2-C-methyl-D-erythritol 4-phosphate cytidylyltransferase (EC 2.7.7.60). Genes: ispF (SMCB_0415, A0A060NSW8)
  4-CDP-2-C-methyl-D-erythritol 2-phosphate = 2-C-methyl-D-erythritol 2,4-cyclic diphosphate + CMP [RHEA:23864]
  2-C-methyl-D-erythritol 4-phosphate + CTP + H(+) = 4-CDP-2-C-methyl-D-erythritol + diphosphate [RHEA:13429]
Step 5 of 6: (E)-4-hydroxy-3-methylbut-2-enyl-diphosphate synthase (flavodoxin) (EC 1.17.7.3). Genes: ispG (SMCB_1403, A0A060NM48)
  (2E)-4-hydroxy-3-methylbut-2-enyl diphosphate + oxidized [flavodoxin] + H2O + 2 H(+) = 2-C-methyl-D-erythritol 2,4-cyclic diphosphate + reduced [flavodoxin] [RHEA:43604]
Step 6 of 6: 4-hydroxy-3-methylbut-2-enyl diphosphate reductase (EC 1.17.7.4). Genes: ispH (SMCB_0997, A0A060NPC1)
  dimethylallyl diphosphate + 2 oxidized [2Fe-2S]-[ferredoxin] + H2O = (2E)-4-hydroxy-3-methylbut-2-enyl diphosphate + 2 reduced [2Fe-2S]-[ferredoxin] + 2 H(+) [RHEA:24825]
  isopentenyl diphosphate + 2 oxidized [2Fe-2S]-[ferredoxin] + H2O = (2E)-4-hydroxy-3-methylbut-2-enyl diphosphate + 2 reduced [2Fe-2S]-[ferredoxin] + 2 H(+) [RHEA:24488]
